Organism: Arabidopsis thaliana
Source: MapMan bin assignment (Mercator4 X4, Ensembl Plants 39)

Genes assigned to this bin (3):
- SAM-2 (S-adenosylmethionine synthetase 2)
- MAT3 (methionine adenosyltransferase 3)
- SAM1 (S-adenosylmethionine synthetase 1)

MapMan bin: Coenzyme metabolism > S-adenosyl methionine (SAM) cycle > S-adenosyl methionine synthetase
Identifier: 7.3.1
Parent bin: Coenzyme metabolism > S-adenosyl methionine (SAM) cycle
